Organism: Sequoiadendron giganteum
Source: MapMan bin assignment (PLAZA 5.0)

Genes assigned to this bin (2):
- SEGI_00633
- SEGI_33217

MapMan bin: Protein biosynthesis > ribosome biogenesis > small ribosomal subunit (SSU) > SSU proteome > component RPS27a
Identifier: 17.1.3.1.29
Parent bin: Protein biosynthesis > ribosome biogenesis > small ribosomal subunit (SSU) > SSU proteome
